Cell cycle organisation > mitosis and meiosis > sister chromatid separation > spindle assembly checkpoint machinery > checkpoint protein (RAD17)
Arabidopsis thaliana, MapMan bin assignment (PLAZA 5.0)

Identifier: 13.3.4.5.8
Parent bin: Cell cycle organisation > mitosis and meiosis > sister chromatid separation > spindle assembly checkpoint machinery

Genes assigned to this bin (1):
- AT1G77620 (P-loop containing nucleoside triphosphate hydrolases superfamily protein)
